Organism: Faecalibacterium hattorii. Proteins placed by automatic annotation (unreviewed entries).

Member: aldose 1-epimerase (EC 5.1.3.3). Genes: C4N23_08875 (A0A329UHE9)
  alpha-D-glucose = beta-D-glucose [RHEA:10264]

Pathway: hexose metabolism (carbohydrate metabolism) in Faecalibacterium hattorii.
